Regulon: WALNUT_00032186 targets (part 2 of 4)
Species: Juglans regia
Database: PlantRegMap
Method: promoter scan with the factor's binding motif, no further support

Genes with the motif in their promoter, continued:
WALNUT_00001730, WALNUT_00000302, WALNUT_00019873, WALNUT_00028847, WALNUT_00004668, WALNUT_00007127, WALNUT_00024748, WALNUT_00006657, WALNUT_00013388, WALNUT_00028059, WALNUT_00024533, WALNUT_00026798, WALNUT_00031439, WALNUT_00031530, WALNUT_00025037, WALNUT_00013663, WALNUT_00003606, WALNUT_00022604, WALNUT_00027714, WALNUT_00005459, WALNUT_00025317, WALNUT_00029377, WALNUT_00020759, WALNUT_00000186, WALNUT_00026324,
WALNUT_00000984, WALNUT_00018240, WALNUT_00024869, WALNUT_00019444, WALNUT_00026661, WALNUT_00008037, WALNUT_00030399, WALNUT_00000478, WALNUT_00012173, WALNUT_00025448, WALNUT_00022455, WALNUT_00018797, WALNUT_00025219, WALNUT_00003703, WALNUT_00018044, WALNUT_00031315, WALNUT_00011981, WALNUT_00001420, WALNUT_00005574, WALNUT_00002736, WALNUT_00019436, WALNUT_00029679, WALNUT_00028652, WALNUT_00020782, WALNUT_00021503,
WALNUT_00002243, WALNUT_00031213, WALNUT_00030169, WALNUT_00008655, WALNUT_00002687, WALNUT_00025451, WALNUT_00009432, WALNUT_00025417, WALNUT_00026080, WALNUT_00003639, WALNUT_00015973, WALNUT_00004828, WALNUT_00005827, WALNUT_00021151, WALNUT_00007267, WALNUT_00015741, WALNUT_00019569, WALNUT_00002128, WALNUT_00007494, WALNUT_00016533, WALNUT_00014145, WALNUT_00015222, WALNUT_00003742, WALNUT_00002157, WALNUT_00028196,
WALNUT_00020860, WALNUT_00000445, WALNUT_00013501, WALNUT_00015626, WALNUT_00001657, WALNUT_00004830, WALNUT_00000499, WALNUT_00000643, WALNUT_00017516, WALNUT_00004631, WALNUT_00021318, WALNUT_00015320, WALNUT_00021701, WALNUT_00017414, WALNUT_00012889, WALNUT_00025648, WALNUT_00020710, WALNUT_00011788, WALNUT_00008587, WALNUT_00023042, WALNUT_00003330, WALNUT_00001619, WALNUT_00027229, WALNUT_00011683, WALNUT_00005332,
WALNUT_00015938, WALNUT_00022415, WALNUT_00027227, WALNUT_00007166, WALNUT_00031972, WALNUT_00008377, WALNUT_00000938, WALNUT_00016343, WALNUT_00012704, WALNUT_00005663, WALNUT_00027988, WALNUT_00001866, WALNUT_00016654, WALNUT_00013659, WALNUT_00009382, WALNUT_00021969, WALNUT_00011866, WALNUT_00002537, WALNUT_00012877, WALNUT_00006624, WALNUT_00026330, WALNUT_00017724, WALNUT_00025310, WALNUT_00021288, WALNUT_00001364,
WALNUT_00027219, WALNUT_00008943, WALNUT_00023739, WALNUT_00030920, WALNUT_00014800, WALNUT_00014455, WALNUT_00017522, WALNUT_00028466, WALNUT_00013281, WALNUT_00024643, WALNUT_00000195, WALNUT_00029469, WALNUT_00027772, WALNUT_00029281, WALNUT_00027958, WALNUT_00022617, WALNUT_00013976, WALNUT_00020181, WALNUT_00015653, WALNUT_00027989, WALNUT_00001466, WALNUT_00011878, WALNUT_00028738, WALNUT_00013951, WALNUT_00027817,
WALNUT_00017052, WALNUT_00016058, WALNUT_00026835, WALNUT_00020925, WALNUT_00004833, WALNUT_00020478, WALNUT_00031102, WALNUT_00005675, WALNUT_00018551, WALNUT_00006658, WALNUT_00006650, WALNUT_00013879, WALNUT_00000088, WALNUT_00024103, WALNUT_00025236, WALNUT_00006794, WALNUT_00004877, WALNUT_00004241, WALNUT_00000321, WALNUT_00007089, WALNUT_00021414, WALNUT_00013028, WALNUT_00028763, WALNUT_00012779, WALNUT_00013361,
WALNUT_00026664, WALNUT_00001478, WALNUT_00019423, WALNUT_00016700, WALNUT_00002277, WALNUT_00006810, WALNUT_00022391, WALNUT_00032206, WALNUT_00006193, WALNUT_00016623, WALNUT_00000779, WALNUT_00009896, WALNUT_00028641, WALNUT_00010366, WALNUT_00017686, WALNUT_00024941, WALNUT_00014512, WALNUT_00027477, WALNUT_00013016, WALNUT_00023525, WALNUT_00026386, WALNUT_00015815, WALNUT_00023174, WALNUT_00000015, WALNUT_00012706,
WALNUT_00006544, WALNUT_00013548, WALNUT_00029320, WALNUT_00019226, WALNUT_00026396, WALNUT_00018788, WALNUT_00023566, WALNUT_00012094, WALNUT_00030362, WALNUT_00008523, WALNUT_00019929, WALNUT_00003278, WALNUT_00011559, WALNUT_00003786, WALNUT_00020807, WALNUT_00017143, WALNUT_00021773, WALNUT_00022865, WALNUT_00003757, WALNUT_00013001, WALNUT_00026037, WALNUT_00015457, WALNUT_00024515, WALNUT_00015870, WALNUT_00025046,
WALNUT_00018660, WALNUT_00015861, WALNUT_00032159, WALNUT_00027135, WALNUT_00019755, WALNUT_00009861, WALNUT_00004616, WALNUT_00028554, WALNUT_00019561, WALNUT_00006439, WALNUT_00005320, WALNUT_00000695, WALNUT_00022684, WALNUT_00022093, WALNUT_00013217, WALNUT_00027561, WALNUT_00016647, WALNUT_00007505, WALNUT_00024939, WALNUT_00001534, WALNUT_00004908, WALNUT_00003930, WALNUT_00001052, WALNUT_00008129, WALNUT_00002448,
WALNUT_00004572, WALNUT_00008552, WALNUT_00024251, WALNUT_00028187, WALNUT_00007717, WALNUT_00008826, WALNUT_00030648, WALNUT_00017320, WALNUT_00017678, WALNUT_00014104, WALNUT_00022157, WALNUT_00002149, WALNUT_00008504, WALNUT_00009748, WALNUT_00017359, WALNUT_00022701, WALNUT_00008524, WALNUT_00010268, WALNUT_00030491, WALNUT_00024625, WALNUT_00016877, WALNUT_00002914, WALNUT_00014474, WALNUT_00010957, WALNUT_00019987,
WALNUT_00032325, WALNUT_00001087, WALNUT_00005449, WALNUT_00025915, WALNUT_00000722, WALNUT_00002773, WALNUT_00000193, WALNUT_00004544, WALNUT_00025169, WALNUT_00006575, WALNUT_00012497, WALNUT_00015904, WALNUT_00019236, WALNUT_00014295, WALNUT_00004155, WALNUT_00024350, WALNUT_00024589, WALNUT_00003560, WALNUT_00012700, WALNUT_00016616, WALNUT_00000360, WALNUT_00013093, WALNUT_00011547, WALNUT_00024787, WALNUT_00015715,
WALNUT_00001827, WALNUT_00024999, WALNUT_00027788, WALNUT_00027906, WALNUT_00030082, WALNUT_00002097, WALNUT_00018914, WALNUT_00024714, WALNUT_00000194, WALNUT_00020237, WALNUT_00023083, WALNUT_00015075, WALNUT_00015033, WALNUT_00006573, WALNUT_00004135, WALNUT_00001423, WALNUT_00022623, WALNUT_00025468, WALNUT_00025768, WALNUT_00023925, WALNUT_00030283, WALNUT_00026371, WALNUT_00016625, WALNUT_00025546, WALNUT_00004760,
WALNUT_00019151, WALNUT_00030895, WALNUT_00016915, WALNUT_00021494, WALNUT_00015211, WALNUT_00027093, WALNUT_00006520, WALNUT_00020161, WALNUT_00016141, WALNUT_00015959, WALNUT_00014399, WALNUT_00014234, WALNUT_00012404, WALNUT_00005321, WALNUT_00004333, WALNUT_00017547, WALNUT_00016145, WALNUT_00030774, WALNUT_00019010, WALNUT_00007966, WALNUT_00028450, WALNUT_00017835, WALNUT_00019688, WALNUT_00001853, WALNUT_00009081,
WALNUT_00005186, WALNUT_00012512, WALNUT_00027618, WALNUT_00025222, WALNUT_00010141, WALNUT_00005808, WALNUT_00017790, WALNUT_00026180, WALNUT_00011082, WALNUT_00004981, WALNUT_00023632, WALNUT_00022387, WALNUT_00006571, WALNUT_00008947, WALNUT_00026792, WALNUT_00018782, WALNUT_00017114, WALNUT_00018033, WALNUT_00016938, WALNUT_00022475, WALNUT_00014713, WALNUT_00006637, WALNUT_00009487, WALNUT_00003047, WALNUT_00020934,
WALNUT_00018917, WALNUT_00021436, WALNUT_00024047, WALNUT_00030540, WALNUT_00004059, WALNUT_00011590, WALNUT_00015210, WALNUT_00025176, WALNUT_00022023, WALNUT_00009572, WALNUT_00017700, WALNUT_00003469, WALNUT_00026008, WALNUT_00012943, WALNUT_00005088, WALNUT_00022847, WALNUT_00002902, WALNUT_00026918, WALNUT_00004744, WALNUT_00000599, WALNUT_00006800, WALNUT_00009650, WALNUT_00028549, WALNUT_00015737, WALNUT_00022099,
WALNUT_00027604, WALNUT_00007255, WALNUT_00016224, WALNUT_00003001, WALNUT_00013610, WALNUT_00004854, WALNUT_00015358, WALNUT_00021766, WALNUT_00001556, WALNUT_00020756, WALNUT_00022919, WALNUT_00011991, WALNUT_00021282, WALNUT_00019661, WALNUT_00022854, WALNUT_00012806, WALNUT_00027127, WALNUT_00013550, WALNUT_00004256, WALNUT_00013859, WALNUT_00011075, WALNUT_00003132, WALNUT_00023008, WALNUT_00008836, WALNUT_00009636,
WALNUT_00017215, WALNUT_00002042, WALNUT_00009939, WALNUT_00021645, WALNUT_00009676, WALNUT_00016020, WALNUT_00027247, WALNUT_00019682, WALNUT_00008317, WALNUT_00008864, WALNUT_00012069, WALNUT_00014066, WALNUT_00021849, WALNUT_00026181, WALNUT_00014279, WALNUT_00007575, WALNUT_00010793, WALNUT_00001110, WALNUT_00020618, WALNUT_00028654, WALNUT_00000989, WALNUT_00017948, WALNUT_00018320, WALNUT_00026259, WALNUT_00022369,
WALNUT_00002325, WALNUT_00014777, WALNUT_00027129, WALNUT_00010511, WALNUT_00003684, WALNUT_00021933, WALNUT_00001578, WALNUT_00029008, WALNUT_00006869, WALNUT_00000976, WALNUT_00009898, WALNUT_00015643, WALNUT_00014274, WALNUT_00013161, WALNUT_00026583, WALNUT_00015146, WALNUT_00019408, WALNUT_00001857, WALNUT_00005218, WALNUT_00000822, WALNUT_00024542, WALNUT_00010727, WALNUT_00004106, WALNUT_00002489, WALNUT_00020563,
WALNUT_00019348, WALNUT_00012007, WALNUT_00007741, WALNUT_00012477, WALNUT_00015043, WALNUT_00022873, WALNUT_00022319, WALNUT_00003260, WALNUT_00018397, WALNUT_00018565, WALNUT_00032186, WALNUT_00005157, WALNUT_00025741, WALNUT_00028795, WALNUT_00019667, WALNUT_00020833, WALNUT_00024538, WALNUT_00016883, WALNUT_00010904, WALNUT_00008449, WALNUT_00004719, WALNUT_00004199, WALNUT_00023063, WALNUT_00028555, WALNUT_00002891,
WALNUT_00008903, WALNUT_00014850, WALNUT_00022357, WALNUT_00006016, WALNUT_00012713, WALNUT_00020996, WALNUT_00028267, WALNUT_00027213, WALNUT_00030415, WALNUT_00029829, WALNUT_00024447, WALNUT_00008416, WALNUT_00031111, WALNUT_00024482, WALNUT_00023578, WALNUT_00008188, WALNUT_00011700, WALNUT_00027705, WALNUT_00014160, WALNUT_00026161, WALNUT_00023314, WALNUT_00018499, WALNUT_00005169, WALNUT_00005850, WALNUT_00000798,
WALNUT_00018663, WALNUT_00012594, WALNUT_00015229, WALNUT_00032081, WALNUT_00013655, WALNUT_00029254, WALNUT_00013764, WALNUT_00003284, WALNUT_00015250, WALNUT_00003862, WALNUT_00004496, WALNUT_00026738, WALNUT_00013634, WALNUT_00017466, WALNUT_00027144, WALNUT_00027489, WALNUT_00006009, WALNUT_00004938, WALNUT_00009689, WALNUT_00017109, WALNUT_00011093, WALNUT_00007816, WALNUT_00031754, WALNUT_00025242, WALNUT_00022310,
WALNUT_00018241, WALNUT_00022276, WALNUT_00008314, WALNUT_00022592, WALNUT_00014989, WALNUT_00018675, WALNUT_00017697, WALNUT_00004949, WALNUT_00020548, WALNUT_00019638, WALNUT_00014180, WALNUT_00011759, WALNUT_00010895, WALNUT_00014483, WALNUT_00017698, WALNUT_00010646, WALNUT_00030977, WALNUT_00002583, WALNUT_00001803, WALNUT_00019792, WALNUT_00000827, WALNUT_00005718, WALNUT_00012855, WALNUT_00013947, WALNUT_00004546,
WALNUT_00018566, WALNUT_00026349, WALNUT_00016989, WALNUT_00006921, WALNUT_00016649, WALNUT_00006557, WALNUT_00008493, WALNUT_00027729, WALNUT_00002037, WALNUT_00003439, WALNUT_00008144, WALNUT_00013482, WALNUT_00002083, WALNUT_00007450, WALNUT_00032082, WALNUT_00023474, WALNUT_00016416, WALNUT_00032161, WALNUT_00012908, WALNUT_00005140, WALNUT_00017382, WALNUT_00029751, WALNUT_00016529, WALNUT_00015110, WALNUT_00006137,
WALNUT_00012444, WALNUT_00014754, WALNUT_00018233, WALNUT_00009459, WALNUT_00028767, WALNUT_00011245, WALNUT_00012398, WALNUT_00026149, WALNUT_00025941, WALNUT_00019021, WALNUT_00004549, WALNUT_00028251, WALNUT_00019697, WALNUT_00004537, WALNUT_00025833, WALNUT_00000961, WALNUT_00010136, WALNUT_00018264, WALNUT_00001749, WALNUT_00026655, WALNUT_00010972, WALNUT_00009859, WALNUT_00022046, WALNUT_00016577, WALNUT_00009926,
WALNUT_00010797, WALNUT_00022211, WALNUT_00017683, WALNUT_00010878, WALNUT_00002461, WALNUT_00004092, WALNUT_00025736, WALNUT_00028149, WALNUT_00019238, WALNUT_00013477, WALNUT_00013092, WALNUT_00005906, WALNUT_00014784, WALNUT_00010058, WALNUT_00026578, WALNUT_00022110, WALNUT_00015432, WALNUT_00016482, WALNUT_00017455, WALNUT_00000164, WALNUT_00016911, WALNUT_00023740, WALNUT_00014100, WALNUT_00029525, WALNUT_00030258,
WALNUT_00006285, WALNUT_00028917, WALNUT_00002549, WALNUT_00015644, WALNUT_00007869, WALNUT_00028334, WALNUT_00014928, WALNUT_00013097, WALNUT_00021425, WALNUT_00029554, WALNUT_00020252, WALNUT_00013720, WALNUT_00018400, WALNUT_00030006, WALNUT_00003882, WALNUT_00010592, WALNUT_00012584, WALNUT_00008601, WALNUT_00012285, WALNUT_00024860, WALNUT_00006886, WALNUT_00001864, WALNUT_00014759, WALNUT_00018458, WALNUT_00011668,
WALNUT_00029190, WALNUT_00000745, WALNUT_00005600, WALNUT_00016508, WALNUT_00001476, WALNUT_00025332, WALNUT_00010156, WALNUT_00017000, WALNUT_00001147, WALNUT_00019654, WALNUT_00013129, WALNUT_00031131, WALNUT_00006510, WALNUT_00021309, WALNUT_00013750, WALNUT_00009119, WALNUT_00020569, WALNUT_00013054, WALNUT_00005078, WALNUT_00028146, WALNUT_00016353, WALNUT_00016990, WALNUT_00018991, WALNUT_00019315, WALNUT_00010505,
WALNUT_00022080, WALNUT_00026941, WALNUT_00001979, WALNUT_00002712, WALNUT_00014794, WALNUT_00026838, WALNUT_00016175, WALNUT_00014248, WALNUT_00015097, WALNUT_00000190, WALNUT_00023084, WALNUT_00032389, WALNUT_00003976, WALNUT_00029977, WALNUT_00026998, WALNUT_00002043, WALNUT_00012271, WALNUT_00025060, WALNUT_00007422, WALNUT_00001185, WALNUT_00011510, WALNUT_00014337, WALNUT_00017548, WALNUT_00014860, WALNUT_00021388,
WALNUT_00013325, WALNUT_00028424, WALNUT_00030997, WALNUT_00015668, WALNUT_00029968, WALNUT_00006162, WALNUT_00014797, WALNUT_00020845, WALNUT_00017517, WALNUT_00027671, WALNUT_00023676, WALNUT_00020737, WALNUT_00009873, WALNUT_00026732, WALNUT_00014758, WALNUT_00016296, WALNUT_00015537, WALNUT_00022328, WALNUT_00019222, WALNUT_00020344, WALNUT_00000311, WALNUT_00008938, WALNUT_00026267, WALNUT_00018789, WALNUT_00011898,
WALNUT_00006000, WALNUT_00013839, WALNUT_00009356, WALNUT_00014566, WALNUT_00025987, WALNUT_00013799, WALNUT_00017889, WALNUT_00028954, WALNUT_00005021, WALNUT_00019140, WALNUT_00023172, WALNUT_00020075, WALNUT_00028124, WALNUT_00029899, WALNUT_00013026, WALNUT_00000020, WALNUT_00030426, WALNUT_00005143, WALNUT_00018515, WALNUT_00031881, WALNUT_00008759, WALNUT_00003311, WALNUT_00000639, WALNUT_00010621, WALNUT_00007744,
WALNUT_00004802, WALNUT_00014604, WALNUT_00019905, WALNUT_00027858, WALNUT_00027802, WALNUT_00010341, WALNUT_00016087, WALNUT_00028318, WALNUT_00006253, WALNUT_00008263, WALNUT_00022224, WALNUT_00027149, WALNUT_00006282, WALNUT_00017121, WALNUT_00032266, WALNUT_00027662, WALNUT_00010552, WALNUT_00006844, WALNUT_00021010, WALNUT_00024599, WALNUT_00023093, WALNUT_00031837, WALNUT_00004659, WALNUT_00024258, WALNUT_00029225,
WALNUT_00030753, WALNUT_00025675, WALNUT_00028588, WALNUT_00005458, WALNUT_00029259, WALNUT_00028977, WALNUT_00026184, WALNUT_00025520, WALNUT_00009372, WALNUT_00021349, WALNUT_00021779, WALNUT_00024169, WALNUT_00015489, WALNUT_00010962, WALNUT_00021524, WALNUT_00006955, WALNUT_00017714, WALNUT_00015972, WALNUT_00010508, WALNUT_00002316, WALNUT_00008835, WALNUT_00010504, WALNUT_00012328, WALNUT_00009807, WALNUT_00014673,
WALNUT_00027217, WALNUT_00006301, WALNUT_00006318, WALNUT_00017646, WALNUT_00007986, WALNUT_00004177, WALNUT_00013458, WALNUT_00014453, WALNUT_00020354, WALNUT_00020112, WALNUT_00010286, WALNUT_00006838, WALNUT_00025004, WALNUT_00004265, WALNUT_00020356, WALNUT_00003195, WALNUT_00017779, WALNUT_00024219, WALNUT_00010783, WALNUT_00003114, WALNUT_00014263, WALNUT_00032121, WALNUT_00005410, WALNUT_00014303, WALNUT_00010428,
WALNUT_00019993, WALNUT_00008631, WALNUT_00013577, WALNUT_00026319, WALNUT_00008722, WALNUT_00012222, WALNUT_00024120, WALNUT_00029154, WALNUT_00030640, WALNUT_00004078, WALNUT_00028367, WALNUT_00010863, WALNUT_00007606, WALNUT_00021671, WALNUT_00013826, WALNUT_00005859, WALNUT_00016499, WALNUT_00018893, WALNUT_00012020, WALNUT_00019895, WALNUT_00001225, WALNUT_00005232, WALNUT_00008327, WALNUT_00007731, WALNUT_00010925,
WALNUT_00000495, WALNUT_00002363, WALNUT_00021323, WALNUT_00032398, WALNUT_00015754, WALNUT_00021738, WALNUT_00000120, WALNUT_00025765, WALNUT_00019333, WALNUT_00002541, WALNUT_00018166, WALNUT_00031360, WALNUT_00003724, WALNUT_00029896, WALNUT_00002015, WALNUT_00004943, WALNUT_00022201, WALNUT_00024384, WALNUT_00021847, WALNUT_00011659, WALNUT_00005829, WALNUT_00012588, WALNUT_00032343, WALNUT_00019405, WALNUT_00015154,
WALNUT_00018939, WALNUT_00010237, WALNUT_00023021, WALNUT_00005518, WALNUT_00016478, WALNUT_00001357, WALNUT_00031290, WALNUT_00006497, WALNUT_00025581, WALNUT_00015455, WALNUT_00005275, WALNUT_00025944, WALNUT_00027557, WALNUT_00024701, WALNUT_00009212, WALNUT_00006072, WALNUT_00025573, WALNUT_00016439, WALNUT_00010752, WALNUT_00019287, WALNUT_00011581, WALNUT_00002197, WALNUT_00014948, WALNUT_00014861, WALNUT_00011475,
WALNUT_00017187, WALNUT_00017189, WALNUT_00021791, WALNUT_00014804, WALNUT_00014618, WALNUT_00024142, WALNUT_00009396, WALNUT_00004375, WALNUT_00013427, WALNUT_00005565, WALNUT_00011958, WALNUT_00020717, WALNUT_00016737, WALNUT_00007918, WALNUT_00032162, WALNUT_00023826, WALNUT_00021799, WALNUT_00011344, WALNUT_00027638, WALNUT_00025739, WALNUT_00005866, WALNUT_00010502, WALNUT_00025172, WALNUT_00026510, WALNUT_00012414,
WALNUT_00018338, WALNUT_00008126, WALNUT_00011508, WALNUT_00031523, WALNUT_00015566, WALNUT_00019377, WALNUT_00026347, WALNUT_00011799, WALNUT_00018589, WALNUT_00017134, WALNUT_00023208, WALNUT_00000268, WALNUT_00028602, WALNUT_00000012, WALNUT_00024035, WALNUT_00000364, WALNUT_00027232, WALNUT_00029010, WALNUT_00031478, WALNUT_00002109, WALNUT_00029170, WALNUT_00019118, WALNUT_00009545, WALNUT_00005597, WALNUT_00023504,
WALNUT_00010781, WALNUT_00013147, WALNUT_00021534, WALNUT_00019394, WALNUT_00012136, WALNUT_00021830, WALNUT_00005594, WALNUT_00016789, WALNUT_00026015, WALNUT_00013771, WALNUT_00005484, WALNUT_00001946, WALNUT_00000397, WALNUT_00000811, WALNUT_00027163, WALNUT_00017652, WALNUT_00000883, WALNUT_00002471, WALNUT_00004405, WALNUT_00014595, WALNUT_00003660, WALNUT_00020857, WALNUT_00021705, WALNUT_00027141, WALNUT_00003933,
WALNUT_00005585, WALNUT_00009349, WALNUT_00001592, WALNUT_00024093, WALNUT_00020491, WALNUT_00009314, WALNUT_00024612, WALNUT_00019620, WALNUT_00023803, WALNUT_00005699, WALNUT_00023299, WALNUT_00010565, WALNUT_00011380, WALNUT_00018037, WALNUT_00016039, WALNUT_00024954, WALNUT_00018708, WALNUT_00006187, WALNUT_00015899, WALNUT_00004343, WALNUT_00024226, WALNUT_00009671, WALNUT_00006111, WALNUT_00024744, WALNUT_00029943,
WALNUT_00027900, WALNUT_00008269, WALNUT_00020372, WALNUT_00010896, WALNUT_00019778, WALNUT_00008518, WALNUT_00022826, WALNUT_00013758, WALNUT_00014582, WALNUT_00027580, WALNUT_00026567, WALNUT_00023596, WALNUT_00014781, WALNUT_00006503, WALNUT_00023089, WALNUT_00030334, WALNUT_00017582, WALNUT_00022220, WALNUT_00015458, WALNUT_00019992, WALNUT_00004369, WALNUT_00005787, WALNUT_00023798, WALNUT_00012989, WALNUT_00021926,
WALNUT_00029643, WALNUT_00019969, WALNUT_00003581, WALNUT_00016465, WALNUT_00027295, WALNUT_00024851, WALNUT_00020038, WALNUT_00026715, WALNUT_00002579, WALNUT_00010461, WALNUT_00003259, WALNUT_00010581, WALNUT_00014026, WALNUT_00017637, WALNUT_00000554, WALNUT_00014660, WALNUT_00020069, WALNUT_00010265, WALNUT_00021570, WALNUT_00023234, WALNUT_00012881, WALNUT_00018957, WALNUT_00022453, WALNUT_00016817, WALNUT_00015068,
WALNUT_00014077, WALNUT_00004499, WALNUT_00013545, WALNUT_00001531, WALNUT_00018286, WALNUT_00009682, WALNUT_00003108, WALNUT_00008013, WALNUT_00006669, WALNUT_00028495, WALNUT_00028897, WALNUT_00026613, WALNUT_00020185, WALNUT_00003336, WALNUT_00022460, WALNUT_00011304, WALNUT_00018067, WALNUT_00022948, WALNUT_00020863, WALNUT_00008534, WALNUT_00011968, WALNUT_00000587, WALNUT_00010644, WALNUT_00016755, WALNUT_00014705,
WALNUT_00001535, WALNUT_00006511, WALNUT_00012753, WALNUT_00006161, WALNUT_00024790, WALNUT_00028185, WALNUT_00002752, WALNUT_00001447, WALNUT_00030932, WALNUT_00025100, WALNUT_00005657, WALNUT_00031823, WALNUT_00028468, WALNUT_00028634, WALNUT_00016232, WALNUT_00010562, WALNUT_00016674, WALNUT_00000812, WALNUT_00004545, WALNUT_00023721, WALNUT_00008574, WALNUT_00030349, WALNUT_00014446, WALNUT_00007639, WALNUT_00023762,
WALNUT_00005472, WALNUT_00024836, WALNUT_00002442, WALNUT_00019174, WALNUT_00009625, WALNUT_00003767, WALNUT_00021899, WALNUT_00006502, WALNUT_00009563, WALNUT_00010945, WALNUT_00007705, WALNUT_00003570, WALNUT_00012606, WALNUT_00018615, WALNUT_00009833, WALNUT_00016611, WALNUT_00002152, WALNUT_00001242, WALNUT_00003315, WALNUT_00012684, WALNUT_00027738, WALNUT_00025054, WALNUT_00026572, WALNUT_00003099, WALNUT_00010202,
WALNUT_00020800, WALNUT_00001333, WALNUT_00021998, WALNUT_00014515, WALNUT_00017529, WALNUT_00005204, WALNUT_00019410, WALNUT_00027113, WALNUT_00010276, WALNUT_00013861, WALNUT_00014782, WALNUT_00018954, WALNUT_00016254, WALNUT_00006485, WALNUT_00023822, WALNUT_00001425, WALNUT_00028154, WALNUT_00006830, WALNUT_00022333, WALNUT_00027292, WALNUT_00004923, WALNUT_00018818, WALNUT_00018771, WALNUT_00023720, WALNUT_00008472,
WALNUT_00015389, WALNUT_00026771, WALNUT_00027150, WALNUT_00029290, WALNUT_00019208, WALNUT_00014795, WALNUT_00008419, WALNUT_00003763, WALNUT_00001227, WALNUT_00006812, WALNUT_00028004, WALNUT_00020053, WALNUT_00012988, WALNUT_00013876, WALNUT_00001190, WALNUT_00029306, WALNUT_00000895, WALNUT_00023194, WALNUT_00007358, WALNUT_00012826, WALNUT_00018749, WALNUT_00002059, WALNUT_00030130, WALNUT_00019442, WALNUT_00008715,
WALNUT_00024692, WALNUT_00010148, WALNUT_00022944, WALNUT_00010355, WALNUT_00000160, WALNUT_00009334, WALNUT_00008042, WALNUT_00007452, WALNUT_00023778, WALNUT_00000724, WALNUT_00015168, WALNUT_00013068, WALNUT_00020839, WALNUT_00018841, WALNUT_00000224, WALNUT_00022589, WALNUT_00023887, WALNUT_00003769, WALNUT_00030514, WALNUT_00023197, WALNUT_00003659, WALNUT_00028418, WALNUT_00023997, WALNUT_00023881, WALNUT_00029904,
WALNUT_00012883, WALNUT_00009687, WALNUT_00023654, WALNUT_00027903, WALNUT_00026974, WALNUT_00021475, WALNUT_00020602, WALNUT_00014152, WALNUT_00006013, WALNUT_00017800, WALNUT_00002054, WALNUT_00009341, WALNUT_00014742, WALNUT_00002445, WALNUT_00010015, WALNUT_00013307, WALNUT_00005368, WALNUT_00018459, WALNUT_00016260, WALNUT_00016767, WALNUT_00003264, WALNUT_00004384, WALNUT_00020270, WALNUT_00014893, WALNUT_00001533,
WALNUT_00021747, WALNUT_00008997, WALNUT_00028001, WALNUT_00028685, WALNUT_00024015, WALNUT_00026183, WALNUT_00030484, WALNUT_00025698, WALNUT_00023530, WALNUT_00008216, WALNUT_00011446, WALNUT_00005119, WALNUT_00018861, WALNUT_00024435, WALNUT_00024656, WALNUT_00024572, WALNUT_00026511, WALNUT_00006593, WALNUT_00007893, WALNUT_00000174, WALNUT_00026274, WALNUT_00005572, WALNUT_00016599, WALNUT_00026366, WALNUT_00017396,
WALNUT_00006164, WALNUT_00029097, WALNUT_00005931, WALNUT_00011885, WALNUT_00016991, WALNUT_00023981, WALNUT_00015324, WALNUT_00011893, WALNUT_00012930, WALNUT_00022626, WALNUT_00001006, WALNUT_00011266, WALNUT_00022269, WALNUT_00016888, WALNUT_00007504, WALNUT_00001414, WALNUT_00000126, WALNUT_00014644, WALNUT_00020394, WALNUT_00024760, WALNUT_00011387, WALNUT_00031769, WALNUT_00013991, WALNUT_00015485, WALNUT_00022700,
WALNUT_00001765, WALNUT_00006564, WALNUT_00018165, WALNUT_00030585, WALNUT_00014484, WALNUT_00014319, WALNUT_00007016, WALNUT_00020976, WALNUT_00000572, WALNUT_00003657, WALNUT_00001285, WALNUT_00023776, WALNUT_00019732, WALNUT_00002196, WALNUT_00025194, WALNUT_00010810, WALNUT_00003846, WALNUT_00022928, WALNUT_00006968, WALNUT_00017286, WALNUT_00024269, WALNUT_00019574, WALNUT_00020195, WALNUT_00009893, WALNUT_00013370,
WALNUT_00014996, WALNUT_00026841, WALNUT_00029695, WALNUT_00017604, WALNUT_00008972, WALNUT_00024037, WALNUT_00007552, WALNUT_00025472, WALNUT_00022734, WALNUT_00031410, WALNUT_00008816, WALNUT_00026879, WALNUT_00013241, WALNUT_00020250, WALNUT_00019785, WALNUT_00018268, WALNUT_00021219, WALNUT_00018950, WALNUT_00004049, WALNUT_00028271, WALNUT_00000106, WALNUT_00004053, WALNUT_00013908, WALNUT_00020859, WALNUT_00003484,
WALNUT_00023806, WALNUT_00024210, WALNUT_00006912, WALNUT_00008565, WALNUT_00007141, WALNUT_00025474, WALNUT_00026911, WALNUT_00023914, WALNUT_00018189, WALNUT_00002829, WALNUT_00010639, WALNUT_00022580, WALNUT_00005112, WALNUT_00016849, WALNUT_00018066, WALNUT_00027545, WALNUT_00006131, WALNUT_00013685, WALNUT_00031243, WALNUT_00029566, WALNUT_00001060, WALNUT_00020803, WALNUT_00024845, WALNUT_00018932, WALNUT_00017347,
WALNUT_00002513, WALNUT_00005536, WALNUT_00009191, WALNUT_00012189, WALNUT_00004052, WALNUT_00017277, WALNUT_00018163, WALNUT_00010643, WALNUT_00003413, WALNUT_00020351, WALNUT_00007106, WALNUT_00017343, WALNUT_00023270, WALNUT_00003692, WALNUT_00026624, WALNUT_00023976, WALNUT_00023677, WALNUT_00004448, WALNUT_00021267, WALNUT_00001152, WALNUT_00011172, WALNUT_00014639, WALNUT_00018686, WALNUT_00016621, WALNUT_00026599,
WALNUT_00014509, WALNUT_00018294, WALNUT_00019764, WALNUT_00000415, WALNUT_00005620, WALNUT_00015380, WALNUT_00022630, WALNUT_00026880, WALNUT_00007015, WALNUT_00004140, WALNUT_00031293, WALNUT_00007068, WALNUT_00026226, WALNUT_00001814, WALNUT_00020519, WALNUT_00019063, WALNUT_00008633, WALNUT_00019572, WALNUT_00011287, WALNUT_00020729, WALNUT_00002168, WALNUT_00026739, WALNUT_00006635, WALNUT_00026229, WALNUT_00005686,
WALNUT_00005638, WALNUT_00029715, WALNUT_00002288, WALNUT_00027510, WALNUT_00002119, WALNUT_00027420, WALNUT_00001296, WALNUT_00005622, WALNUT_00018424, WALNUT_00009907, WALNUT_00017912, WALNUT_00007451, WALNUT_00002678, WALNUT_00021568, WALNUT_00001850, WALNUT_00011735, WALNUT_00029947, WALNUT_00003561, WALNUT_00009379, WALNUT_00024959, WALNUT_00012282, WALNUT_00022259, WALNUT_00001581, WALNUT_00004275, WALNUT_00003448,
WALNUT_00004599, WALNUT_00021930, WALNUT_00011271, WALNUT_00000401, WALNUT_00006414, WALNUT_00009564, WALNUT_00000444, WALNUT_00032419, WALNUT_00016135, WALNUT_00029744, WALNUT_00012849, WALNUT_00015271, WALNUT_00007185, WALNUT_00028099, WALNUT_00008366, WALNUT_00006784, WALNUT_00010738, WALNUT_00004372, WALNUT_00005002, WALNUT_00008976, WALNUT_00008904, WALNUT_00006418, WALNUT_00020383, WALNUT_00015733, WALNUT_00000773,
WALNUT_00002831, WALNUT_00020746, WALNUT_00006909, WALNUT_00003424, WALNUT_00014506, WALNUT_00010439, WALNUT_00001240, WALNUT_00019190, WALNUT_00014944, WALNUT_00012856, WALNUT_00004945, WALNUT_00001441, WALNUT_00002892, WALNUT_00004128, WALNUT_00026638, WALNUT_00018036, WALNUT_00000269, WALNUT_00023072, WALNUT_00017171, WALNUT_00020532, WALNUT_00004387, WALNUT_00016253, WALNUT_00011232, WALNUT_00007359, WALNUT_00028381,
WALNUT_00022084, WALNUT_00002298, WALNUT_00009977, WALNUT_00021013, WALNUT_00015085, WALNUT_00000054, WALNUT_00017077, WALNUT_00018885, WALNUT_00023736, WALNUT_00008571, WALNUT_00011426, WALNUT_00029543, WALNUT_00028543, WALNUT_00003891, WALNUT_00002608, WALNUT_00024425, WALNUT_00018107, WALNUT_00013546, WALNUT_00025855, WALNUT_00019956, WALNUT_00027164, WALNUT_00029095, WALNUT_00025139, WALNUT_00017075, WALNUT_00028966,
WALNUT_00013076, WALNUT_00029612, WALNUT_00001872, WALNUT_00023860, WALNUT_00019683, WALNUT_00022147, WALNUT_00025665, WALNUT_00008469, WALNUT_00027569, WALNUT_00005853, WALNUT_00000683, WALNUT_00021788, WALNUT_00000905, WALNUT_00023567, WALNUT_00024808, WALNUT_00014809, WALNUT_00016248, WALNUT_00012968, WALNUT_00019467, WALNUT_00028015, WALNUT_00024788, WALNUT_00027281, WALNUT_00018229, WALNUT_00007482, WALNUT_00020011,
WALNUT_00008694, WALNUT_00014276, WALNUT_00007537, WALNUT_00005305, WALNUT_00015223, WALNUT_00028477, WALNUT_00006204, WALNUT_00024659, WALNUT_00008073, WALNUT_00026908, WALNUT_00023378, WALNUT_00013871, WALNUT_00030603, WALNUT_00023911, WALNUT_00012203, WALNUT_00030339, WALNUT_00030571, WALNUT_00003113, WALNUT_00016412, WALNUT_00023636, WALNUT_00024644, WALNUT_00022694, WALNUT_00024160, WALNUT_00008082, WALNUT_00006348
